AGORA2 Corynebacterium ureicelerivorans DSM 45051: Terpenoid backbone biosynthesis
Organism: Corynebacterium ureicelerivorans DSM 45051
13 reactions and 8 genes.

reaction | equation | compartment | EC | gene rule | PMID
DXPS: 1-deoxy-D-xylulose 5-phosphate synthase | Glyceraldehyde 3-phosphate + H+ + Pyruvate -> CO2 + 1-deoxy-D-xylulose 5-phosphate | cytosol | 4.1.3.37 | g.244935.CDS.1830 | -
DXPRIr: 1-deoxy-D-xylulose reductoisomerase, reversible | 1-deoxy-D-xylulose 5-phosphate + H+ + NADPH <-> 2-C-methyl-D-erythritol 4-phosphate + NADP+ | cytosol | 1.1.1.267 | g.244935.CDS.1169 | -
MEPCT: 2-C-methyl-D-erythritol 4-phosphate cytidylyltransferase | 2-C-methyl-D-erythritol 4-phosphate + CTP + H+ -> 4-(cytidine 5-diphospho)-2-C-methyl-D-erythritol + Diphosphate | cytosol | 2.7.7.60 | g.244935.CDS.1473 | -
CDPMEK: 4-(cytidine 5-diphospho)-2-C-methyl-D-erythritol kinase | 4-(cytidine 5-diphospho)-2-C-methyl-D-erythritol + ATP -> 2-phospho-4-(cytidine 5-diphospho)-2-C-methyl-D-erythritol + ADP + H+ | cytosol | 2.7.1.148 | g.244935.CDS.978 | -
MECDPS: 2-C-methyl-D-erythritol 2,4-cyclodiphosphate synthase | 2-phospho-4-(cytidine 5-diphospho)-2-C-methyl-D-erythritol -> 2-C-methyl-D-erythritol 2,4-cyclodiphosphate + CMP | cytosol | 4.6.1.12 | g.244935.CDS.1365 | -
MECDPDH2: 2C-methyl-D-erythritol 2,4 cyclodiphosphate dehydratase | 2-C-methyl-D-erythritol 2,4-cyclodiphosphate + NADH -> 1-hydroxy-2-methyl-2-(E)-butenyl 4-diphosphate + H2O + NAD+ | cytosol | 1.17.7.1 | g.244935.CDS.1698 | -
DMPPS: 1-hydroxy-2-methyl-2-(E)-butenyl 4-diphosphate reductase (dmpp) | 1-hydroxy-2-methyl-2-(E)-butenyl 4-diphosphate + H+ + NADH -> Dimethylallyl diphosphate + H2O + NAD+ | cytosol | 1.17.1.2 | g.244935.CDS.18 | -
DMPPS2r: 4-hydroxy-3-methylbut-2-enyl diphosphate reductase (NADP), reversible | 1-hydroxy-2-methyl-2-(E)-butenyl 4-diphosphate + H+ + NADPH <-> Dimethylallyl diphosphate + H2O + NADP+ | cytosol | 1.17.1.2 | g.244935.CDS.18 | -
IPDPS: 1-hydroxy-2-methyl-2-(E)-butenyl 4-diphosphate reductase (ipdp) | 1-hydroxy-2-methyl-2-(E)-butenyl 4-diphosphate + H+ + NADH -> H2O + Isopentenyl diphosphate + NAD+ | cytosol | 1.17.1.2 | g.244935.CDS.18 | -
IPDPS2: isopentenyl-diphosphateNAD(P)+ oxidoreductase | 1-hydroxy-2-methyl-2-(E)-butenyl 4-diphosphate + H+ + NADPH -> H2O + Isopentenyl diphosphate + NADP+ | cytosol | 1.17.1.2 | g.244935.CDS.18 | -
GGT: geranylgeranyltransferase | 2 2-trans,6-trans,10-trans-geranylgeranyl diphosphate(3-) <-> Prephytoene diphosphate + Diphosphate | cytosol | 2.5.1.32 | g.244935.CDS.777 | -
PPHTDK: geranylgeranyltransferase | Prephytoene diphosphate <-> Phytoene + Diphosphate | cytosol | 2.5.1.32 | g.244935.CDS.777 | -
PPHTDT: geranylgeranyltransferase | Prephytoene diphosphate <-> 15-cis-Phytoene + Diphosphate | cytosol | 2.5.1.32 | g.244935.CDS.777 | -

Genes: g.244935.CDS.978, g.244935.CDS.18, g.244935.CDS.1169, g.244935.CDS.1830, g.244935.CDS.777, g.244935.CDS.1698, g.244935.CDS.1365, g.244935.CDS.1473